A KEGG organism pathway
Organism: Shewanella xiamenensis (Prokaryotes > Bacteria > other Gammaproteobacteria > Shewanella)
Projected from a reference pathway through KEGG orthologs, so not all of it need apply to this organism.

Reaction sequence 1
1. Oxaloacetate => Phosphoenolpyruvate. ATP + Oxaloacetate <=> ADP + Phosphoenolpyruvate + CO2 (R00341, EC 4.1.1.49). Catalysed by phosphoenolpyruvate carboxykinase (ATP): MKD32_00785.
2. Phosphoenolpyruvate <=> 2-Phospho-D-glycerate. 2-Phospho-D-glycerate <=> Phosphoenolpyruvate + H2O (R00658, EC 4.2.1.11). Catalysed by enolase 1/2/3: eno (MKD32_05550).
3. 2-Phospho-D-glycerate <=> 3-Phospho-D-glycerate (R01518, EC 5.4.2.12). Catalysed by 2,3-bisphosphoglycerate-independent phosphoglycerate mutase: gpmM (MKD32_00225).
4. 3-Phospho-D-glycerate <=> 3-Phospho-D-glyceroyl phosphate. ATP + 3-Phospho-D-glycerate <=> ADP + 3-Phospho-D-glyceroyl phosphate (R01512, EC 2.7.2.3). Catalysed by phosphoglycerate kinase: MKD32_16715.
5. 3-Phospho-D-glyceroyl phosphate <=> D-Glyceraldehyde 3-phosphate. D-Glyceraldehyde 3-phosphate + Orthophosphate + NAD+ <=> 3-Phospho-D-glyceroyl phosphate + NADH + H+ (R01061, EC 1.2.1.12). Catalysed by glyceraldehyde 3-phosphate dehydrogenase (phosphorylating): MKD32_10390, gap (MKD32_10400).
6. D-Glyceraldehyde 3-phosphate <=> Glycerone phosphate (R01015, EC 5.3.1.1). Catalysed by triosephosphate isomerase (TIM): tpiA (MKD32_15475).
7. Glycerone phosphate + D-Glyceraldehyde 3-phosphate <=> D-Fructose 1,6-bisphosphate. D-Fructose 1,6-bisphosphate <=> Glycerone phosphate + D-Glyceraldehyde 3-phosphate (R01068, EC 4.1.2.13). Catalysed by fructose-bisphosphate aldolase, class II: fba (MKD32_16710).
8. D-Fructose 1,6-bisphosphate => D-Fructose 6-phosphate. D-Fructose 1,6-bisphosphate + H2O <=> D-Fructose 6-phosphate + Orthophosphate (R00762, EC 3.1.3.11). Catalysed by fructose-1,6-bisphosphatase I: MKD32_03420.

Reaction sequence 2
1. Pyruvate + Thiamin diphosphate => 2-(alpha-Hydroxyethyl)thiamine diphosphate. Pyruvate + Thiamin diphosphate <=> 2-(alpha-Hydroxyethyl)thiamine diphosphate + CO2 (R00014, EC 1.2.4.1). Catalysed by pyruvate dehydrogenase E1 component: MKD32_18815.
2. 2-(alpha-Hydroxyethyl)thiamine diphosphate + Enzyme N6-(lipoyl)lysine <=> [Dihydrolipoyllysine-residue acetyltransferase] S-acetyldihydrolipoyllysine + Thiamin diphosphate (R03270, EC 1.2.4.1). Catalysed by pyruvate dehydrogenase E1 component: MKD32_18815.
3. [Dihydrolipoyllysine-residue acetyltransferase] S-acetyldihydrolipoyllysine <=> Acetyl-CoA + Enzyme N6-(dihydrolipoyl)lysine. Acetyl-CoA + Enzyme N6-(dihydrolipoyl)lysine <=> CoA + [Dihydrolipoyllysine-residue acetyltransferase] S-acetyldihydrolipoyllysine (R02569, EC 2.3.1.12). Catalysed by pyruvate dehydrogenase E2 component (dihydrolipoyllysine-residue acetyltransferase): aceF (MKD32_18810).
* Alternative to steps 1-3: Pyruvate => Acetyl-CoA. Pyruvate + CoA + NAD+ <=> Acetyl-CoA + CO2 + NADH + H+ (R00209, EC 1.2.1.104). Catalysed by pyruvate dehydrogenase E1 component: MKD32_18815; dihydrolipoyl dehydrogenase: lpdA (MKD32_18805); pyruvate dehydrogenase E2 component (dihydrolipoyllysine-residue acetyltransferase): aceF.
4. Enzyme N6-(dihydrolipoyl)lysine <=> Enzyme N6-(lipoyl)lysine. Enzyme N6-(dihydrolipoyl)lysine + NAD+ <=> Enzyme N6-(lipoyl)lysine + NADH + H+ (R07618, EC 1.8.1.4). Catalysed by dihydrolipoyl dehydrogenase: lpdA.

Reaction sequence 3 (genes listed for only part of it)
1. alpha-D-Glucose => alpha-D-Glucose 6-phosphate. Reaction R01786 or R02189 or R09085. No gene is listed for this step.
2. alpha-D-Glucose 6-phosphate <=> D-Fructose 6-phosphate (R13199, EC 5.3.1.9). Catalysed by glucose-6-phosphate isomerase: pgi (MKD32_05155).
3. D-Fructose 6-phosphate => D-Fructose 1,6-bisphosphate. Reaction R00756 or R05805. No gene is listed for this step.
4. D-Fructose 1,6-bisphosphate <=> Glycerone phosphate + D-Glyceraldehyde 3-phosphate. Reaction R01068 (fba), as in step 7 of reaction sequence 1.
5. Glycerone phosphate <=> D-Glyceraldehyde 3-phosphate. Reaction R01015 (tpiA), as in step 6 of reaction sequence 1.
6. D-Glyceraldehyde 3-phosphate <=> 3-Phospho-D-glyceroyl phosphate. Reaction R01061 (MKD32_10390, gap), as in step 5 of reaction sequence 1.
7. 3-Phospho-D-glyceroyl phosphate <=> 3-Phospho-D-glycerate. Reaction R01512 (MKD32_16715), as in step 4 of reaction sequence 1.
8. 3-Phospho-D-glycerate <=> 2-Phospho-D-glycerate. Reaction R01518 (gpmM), as in step 3 of reaction sequence 1.
9. 2-Phospho-D-glycerate <=> Phosphoenolpyruvate. Reaction R00658 (eno), as in step 2 of reaction sequence 1.
10. Phosphoenolpyruvate => Pyruvate. ATP + Pyruvate <=> ADP + Phosphoenolpyruvate (R00200, EC 2.7.1.40). Catalysed by pyruvate kinase: pyk (MKD32_09485).

Further reactions
* alpha-D-Glucose <=> beta-D-Glucose (R01602, EC 5.1.3.3). Catalysed by aldose 1-epimerase: MKD32_10065, MKD32_17800.
* alpha-D-Glucose 6-phosphate <=> beta-D-Glucose 6-phosphate (R02739, EC 5.1.3.15, 5.3.1.9). Catalysed by glucose-6-phosphate 1-epimerase: MKD32_08455; glucose-6-phosphate isomerase: pgi.
* alpha-D-Glucose 6-phosphate <=> beta-D-Fructose 6-phosphate (R02740, EC 5.3.1.9). Catalysed by glucose-6-phosphate isomerase: pgi.
* Pyruvate <=> Phosphoenolpyruvate. ATP + Pyruvate + H2O <=> AMP + Phosphoenolpyruvate + Orthophosphate (R00199, EC 2.7.9.2). Catalysed by pyruvate, water dikinase: ppsA (MKD32_08810).
* Acetate => Acetyl-CoA. ATP + Acetate + CoA <=> AMP + Diphosphate + Acetyl-CoA (R00235, EC 6.2.1.1). Catalysed by acetyl-CoA synthetase: acs (MKD32_08615).
* Acetaldehyde <=> Acetate. Acetaldehyde + NADP+ + H2O <=> Acetate + NADPH + H+ (R00711, EC 1.2.1.-). Catalysed by aldehyde dehydrogenase: MKD32_01490.
* Ethanol <=> Acetaldehyde. Ethanol + NAD+ <=> Acetaldehyde + NADH + H+ (R00754, EC 1.1.1.1). Catalysed by S-(hydroxymethyl)glutathione dehydrogenase / alcohol dehydrogenase: MKD32_11030; acetaldehyde dehydrogenase / alcohol dehydrogenase: adhE (MKD32_08970); alcohol dehydrogenase: yiaY (MKD32_14285).
* D-Glucose 1-phosphate <=> alpha-D-Glucose 6-phosphate (R00959, EC 5.4.2.2). Catalysed by phosphoglucomutase: pgm (MKD32_10435).
* D-Glucose => alpha-D-Glucose 6-phosphate. Protein N(pi)-phospho-L-histidine + D-Glucose <=> Protein histidine + alpha-D-Glucose 6-phosphate (R02738, EC 2.7.1.199). Catalysed by sugar PTS system EIIA component: crr (MKD32_11190); glucose PTS system EIICB or EIICBA component: MKD32_13745.
* Salicin => Salicin 6-phosphate. Protein N(pi)-phospho-L-histidine + Salicin <=> Protein histidine + Salicin 6-phosphate (R04394, EC 2.7.1.-). Catalysed by sugar PTS system EIIA component: crr.
* Arbutin => Arbutin 6-phosphate. Protein N(pi)-phospho-L-histidine + Arbutin <=> Protein histidine + Arbutin 6-phosphate (R05132, EC 2.7.1.-). Catalysed by sugar PTS system EIIA component: crr.

Compounds on the reference map, across all species
Pyruvate; Acetyl-CoA; D-Glucose; Acetate; Oxaloacetate; Thiamin diphosphate; Phosphoenolpyruvate; Acetaldehyde; D-Fructose 6-phosphate; D-Glucose 1-phosphate; Glycerone phosphate; D-Glyceraldehyde 3-phosphate; (S)-Lactate; 3-Phospho-D-glycerate; beta-D-Glucose; 3-Phospho-D-glyceroyl phosphate; alpha-D-Glucose; D-Fructose 1,6-bisphosphate; Ethanol; 2-Phospho-D-glycerate; alpha-D-Glucose 6-phosphate; 2,3-Bisphospho-D-glycerate; beta-D-Glucose 6-phosphate; Salicin; 2-(alpha-Hydroxyethyl)thiamine diphosphate; Arbutin; Arbutin 6-phosphate; Salicin 6-phosphate; Enzyme N6-(lipoyl)lysine; Enzyme N6-(dihydrolipoyl)lysine; [Dihydrolipoyllysine-residue acetyltransferase] S-acetyldihydrolipoyllysine

Name of this pathway: Glycolysis / Gluconeogenesis - Shewanella xiamenensis
KEGG pathway sxm00010
Class: Metabolism > Carbohydrate metabolism

Glycolysis is the process of converting glucose into pyruvate and generating small amounts of ATP (energy) and NADH (reducing power). It is a central pathway that produces important precursor metabolites: six-carbon compounds of glucose-6P and fructose-6P and three-carbon compounds of glycerone-P, glyceraldehyde-3P, glycerate-3P, phosphoenolpyruvate, and pyruvate. Acetyl-CoA, another important precursor metabolite, is produced by oxidative decarboxylation of pyruvate. When the enzyme genes of this pathway are examined in completely sequenced genomes, the reaction steps of three-carbon compounds from glycerone-P to pyruvate form a conserved core module, which is found in almost all organisms and which sometimes contains operon structures in bacterial genomes. Gluconeogenesis is a synthesis pathway of glucose from noncarbohydrate precursors. It is essentially a reversal of glycolysis with minor variations of alternative paths.

Modules complete in this genome
* Glycolysis, core module involving three-carbon compounds (M00002)
* Gluconeogenesis, oxaloacetate => fructose-6P (M00003)
* Pyruvate oxidation, pyruvate => acetyl-CoA (M00307)

Related pathways
* Citrate cycle (TCA cycle); Pentose phosphate pathway; Starch and sucrose metabolism; Pyruvate metabolism; Propanoate metabolism; Carbon fixation by Calvin cycle
